One subsystem of Path2Models BMID000000141419, a genome-scale metabolic model of Plasmodium yoelii yoelii 17XNL: 16 reactions and 14 genes.
The model assigns no subsystems; reactions are grouped by the KEGG pathway of their KEGG reaction, so a group may be only a fragment of its pathway. Arrows are two-way because the pipeline did not curate directions.

1. ATP:choline phosphotransferase, EC 2.7.1.32
   H(+) + choline phosphate + ADP ⇌ ATP + choline  (intracellular)
   Genes: PY00116
   KEGG R01021

2. Phosphocholine phosphohydrolase, EC 2.7.7.15, 3.1.3.75
   H2O + choline phosphate ⇌ phosphate + choline  (intracellular)
   Genes: PY00116
   KEGG R06871

3. Phosphatidylcholine:sterol O-acyltransferase, EC 2.3.1.43
   steryl ester + 1-acylglycerophosphocholine ⇌ a 1,2-diacyl-sn-glycero-3-phosphocholine + Sterol  (intracellular)
   Genes: PY04170
   KEGG R02114

4. Phsophatidyl-L-serine carboxy-lyase, EC 4.1.1.65
   H(+) + 3-sn-phosphatidyl-L-serine ⇌ CO(2) + sn-glycero-3-phosphoethanolamine zwitterion  (intracellular)
   Genes: PY05588
   KEGG R02055

5. CDPethanolamine:1,2-diacylglycerol ethanolaminephosphotransferase, EC 2.7.8.1
   H(+) + CMP + sn-glycero-3-phosphoethanolamine zwitterion ⇌ CDP-ethanolamine(1-) + 1,2-diacyl-sn-glycerol  (intracellular)
   Genes: PY05544
   KEGG R02057

6. 1,2-diacyl-sn-glycerol 3-phosphate phosphohydrolase, EC 3.1.3.4, 3.1.3.81
   1,2-diacyl-sn-glycerol + phosphate ⇌ a 1,2-diacylglycerol-3-phosphate + H2O  (intracellular)
   Genes: PY01351 or PY06359
   KEGG R02239

7. ATP:1,2-diacylglycerol 3-phosphotransferase, EC 2.7.1.107
   H(+) + a 1,2-diacylglycerol-3-phosphate + ADP ⇌ ATP + 1,2-diacyl-sn-glycerol  (intracellular)
   Genes: PY06359 or PY01351
   KEGG R02240

8. CTP:1,2-diacyl-sn-glycerol 3-phosphotransferase, EC 2.7.1.174
   H(+) + a 1,2-diacylglycerol-3-phosphate + CDP ⇌ 1,2-diacyl-sn-glycerol + CTP(3-)  (intracellular)
   Genes: PY01351 or PY06359
   KEGG R09944

9. CTP:choline-phosphate cytidylyltransferase, EC 2.7.7.15
   H(+) + choline phosphate + CTP(3-) ⇌ H(+) + diphosphate(3-) + CDP-choline(1-)  (intracellular)
   Genes: PY02436
   KEGG R01890

10. CTP:ethanolamine-phosphate cytidylyltransferase, EC 2.7.7.14
   H(+) + diphosphate(3-) + CDP-ethanolamine(1-) ⇌ H(+) + phosphoethanolamine + CTP(3-)  (intracellular)
   Genes: PY06073
   KEGG R02038

11. CTP:phosphatidate cytidyltransferase, EC 2.7.7.41
   H(+) + diphosphate(3-) + a CDP-diacylglycerol ⇌ H(+) + a 1,2-diacylglycerol-3-phosphate + CTP(3-)  (intracellular)
   Genes: PY01816
   KEGG R01799

12. ATP:ethanolamine O-phosphotransferase, EC 2.7.1.82
   H(+) + phosphoethanolamine + ADP ⇌ ethanolamine + ATP  (intracellular)
   Genes: PY00818
   KEGG R01468

13. L-1-phosphatidylethanolamine:L-serine phosphatidyltransferase, EC 2.7.8.29
   ethanolamine + 3-sn-phosphatidyl-L-serine ⇌ sn-glycero-3-phosphoethanolamine zwitterion + L-serine  (intracellular)
   Genes: PY05588
   KEGG R07376

14. CDP-diacylglycerol:sn-glycerol-3-phosphate 3-phosphatidyltransferase, EC 2.7.8.5
   H(+) + CMP + 3-(3-sn-phosphatidyl)-sn-glycerol 1-phosphate ⇌ a CDP-diacylglycerol + sn-glycerol 3-phosphate(2-)  (intracellular)
   Genes: PY03489
   KEGG R01801

15. sn-Glycerol-3-phosphate:NAD+ 2-oxidoreductase, EC 1.1.1.261, 1.1.1.8, 1.1.1.94
   H(+) + NADH(2-) + glycerone phosphate ⇌ sn-glycerol 3-phosphate(2-) + NAD(+)  (intracellular)
   Genes: PY00789 or PY05585
   KEGG R00842

16. sn-Glycerol-3-phosphate:(acceptor) 2-oxidoreductase, EC 1.1.5.3, 1.1.99.5
   H(+) + sn-glycerol 3-phosphate(2-) + FAD ⇌ H(+) + FADH2 + glycerone phosphate  (intracellular)
   Genes: PY05303
   KEGG R00848

Genes: PY01351, PY06359, PY02436, PY00116, PY06073, PY00818, PY00789, PY05585, PY05303, PY04170, PY05544, PY01816, PY05588, PY03489

Subsystem: Glycerophospholipid metabolism